# Fructose and mannose metabolism - Uruburuella testudinis
KEGG pathway ute00051
Organism: Uruburuella testudinis (Prokaryotes > Bacteria > Betaproteobacteria > Uruburuella)
Projected from a reference pathway through KEGG orthologs, so not all of it need apply to this organism.
Only part of this genome's gene assignments is listed here.
Class: Metabolism > Carbohydrate metabolism

## Reactions
* D-Mannose 6-phosphate <=> D-Mannose 1-phosphate (R01818, EC 5.4.2.8). Catalysed by phosphomannomutase / phosphoglucomutase: LVJ83_08390.
* D-Fructose => D-Fructose 6-phosphate. ATP + D-Fructose <=> ADP + D-Fructose 6-phosphate (R00760, EC 2.7.1.4). Catalysed by fructokinase: LVJ83_10625.
* D-Fructose 1,6-bisphosphate => D-Fructose 6-phosphate. D-Fructose 1,6-bisphosphate + H2O <=> D-Fructose 6-phosphate + Orthophosphate (R00762, EC 3.1.3.11). Catalysed by fructose-1,6-bisphosphatase I: LVJ83_09150.
* D-Fructose 1,6-bisphosphate <=> D-Glyceraldehyde 3-phosphate. D-Fructose 1,6-bisphosphate <=> Glycerone phosphate + D-Glyceraldehyde 3-phosphate (R01068, EC 4.1.2.13). Catalysed by fructose-bisphosphate aldolase, class II: fba (LVJ83_01355).
* D-Glyceraldehyde 3-phosphate <=> Glycerone phosphate (R01015, EC 5.3.1.1). Catalysed by triosephosphate isomerase (TIM): tpiA (LVJ83_11930).
* D-Fructose 1-phosphate <=> Glycerone phosphate + D-Glyceraldehyde (R02568, EC 4.1.2.13). Catalysed by fructose-bisphosphate aldolase, class II: fba.
* D-Mannose => D-Mannose 6-phosphate. Protein N(pi)-phospho-L-histidine + D-Mannose <=> Protein histidine + D-Mannose 6-phosphate (R02630, EC 2.7.1.191). Catalysed by mannose PTS system EIIA component: LVJ83_11295.
* Mannitol <=> D-Fructose. Mannitol + NAD+ <=> D-Fructose + NADH + H+ (R00868, EC 1.1.1.11). Catalysed by D-arabinitol 4-dehydrogenase: LVJ83_05155.
